Organism: Helicobacter bilis ATCC 43879
Category: Metabolite Pathway / Metabolic
Propagated by homology from SMP0002078

Compounds and other labels in the diagram:
3-Mercaptopyruvic acid; ABC Transporter; Adenosine diphosphate; Adenosine triphosphate; Hydrogen Ion; Hydrogen sulfide; L-Cysteine; L-Glutamic acid; Oxoglutaric acid; Phosphate; Protein; Pyruvic acid; Water

Description:
Many bacteria can produce hydrogen sulfide, which can be used as defense system against antibiotics and oxidative stress. This pathway is one of the hydrogen sulfide biosynthesis pathways (totally two). L-Cysteine is transported by L-cysteine ABC transporter and convert to 3-mercaptopyruvic acid by facilitation of aspartate aminotransferase. 3-Mercaptopyruvic acid is later catalyzed to form pyruvic acid and hydrogen sulfide by 3-mercaptopyruvate sulfurtransferase.

Pathway: Hydrogen Sulfide Biosynthesis I (SMP0362831)